Lipid IV(A) biosynthesis in Thermomonas fusca

Class: Glycolipid biosynthesis. Proteins placed by automatic annotation (unreviewed entries).

Sub-pathway: lipid IV(A) from (3R)-3-hydroxytetradecanoyl-[acyl-carrier-protein] and UDP-N-acetyl-alpha-D-glucosamine
Step 1 of 6: acyl-[acyl-carrier-protein]--UDP-N-acetylglucosamine O-acyltransferase (EC 2.3.1.129). Genes: lpxA (E5S66_08765, A0A5R9PFU1)
  a (3R)-hydroxyacyl-[ACP] + UDP-N-acetyl-alpha-D-glucosamine = a UDP-3-O-[(3R)-3-hydroxyacyl]-N-acetyl-alpha-D-glucosamine + holo-[ACP] [RHEA:67812]
Step 2 of 6: UDP-3-O-acyl-N-acetylglucosamine deacetylase (EC 3.5.1.108). Genes: lpxC (E5S66_11890, A0A5R9PBQ2)
  a UDP-3-O-[(3R)-3-hydroxyacyl]-N-acetyl-alpha-D-glucosamine + H2O = a UDP-3-O-[(3R)-3-hydroxyacyl]-alpha-D-glucosamine + acetate [RHEA:67816]
Step 4 of 6: UDP-2,3-diacylglucosamine diphosphatase (EC 3.6.1.54). Genes: lpxH (E5S66_09240, A0A5R9PE85)
  UDP-2-N,3-O-bis[(3R)-3-hydroxytetradecanoyl]-alpha-D-glucosamine + H2O = 2-N,3-O-bis[(3R)-3-hydroxytetradecanoyl]-alpha-D-glucosaminyl 1-phosphate + UMP + 2 H(+) [RHEA:25213]
Step 6 of 6: tetraacyldisaccharide 4'-kinase (EC 2.7.1.130). Genes: lpxK (E5S66_10255, A0A5R9PEZ5)
  a lipid A disaccharide + ATP = a lipid IVA + ADP + H(+) [RHEA:67840]
